EMBL GEMs Actinoplanes rectilineatus NRRL B 16090: Alanine and Aspartate Metabolism
Organism: Actinoplanes rectilineatus NRRL B 16090
6 reactions and 11 genes.
The model file names no subsystems; reactions are grouped by the subsystem or pathway that their identifiers have in BiGG, VMH, KEGG or MetaCyc, so a group may be only a fragment of its pathway.

- L-Alanine ⇌ D-Alanine in the cytosol. Alanine racemase (EC 5.1.1.1), encoded by WP_045744316.1.
- D-Alanine + FAD + H2O → FADH2 + Ammonium + Pyruvate in the cytosol. D-Amino acid dehydrogenase (EC 1.4.99.1), encoded by WP_045743719.1.
- 2-Oxoglutarate + L-Alanine ⇌ L-Glutamate + Pyruvate in the cytosol. L-alanine transaminase (EC 2.6.1.2), encoded by WP_045744883.1.
- 2-Oxoglutarate + L-Aspartate ⇌ L-Glutamate + Oxaloacetate in the cytosol. Aspartate transaminase (EC 2.6.1.1), encoded by WP_045739915.1 or WP_045741324.1 or WP_045744645.1 or WP_045744883.1.
- L-Aspartate + ATP + L-Glutamine + H2O → AMP + L-Asparagine + L-Glutamate + H+ + Diphosphate in the cytosol. Asparagine synthase (glutamine-hydrolysing) (EC 6.3.5.4), encoded by WP_045740259.1 or WP_045744278.1 or WP_045744809.1 or WP_045747139.1.
- L-Aspartate + H2O + O2 → Hydrogen peroxide + Ammonium + Oxaloacetate in the cytosol. L-aspartate oxidase (EC 1.4.3.2), encoded by WP_045744063.1.

Genes: WP_045744316.1, WP_045744883.1, WP_045740259.1, WP_045744278.1, WP_045744809.1, WP_045747139.1, WP_045744063.1, WP_045739915.1, WP_045741324.1, WP_045744645.1, WP_045743719.1